Phosphatidylglycerol biosynthesis in Colletotrichum fioriniae PJ7

Class: Phospholipid metabolism. Proteins placed by automatic annotation (unreviewed entries).

Sub-pathway: phosphatidylglycerol from CDP-diacylglycerol
Step 1 of 2: CDP-diacylglycerol--glycerol-3-phosphate 1-phosphatidyltransferase (EC 2.7.8.5). Genes: CFIO01_09088 (A0A010R5F0)
  a CDP-1,2-diacyl-sn-glycerol + sn-glycerol 3-phosphate = a 1,2-diacyl-sn-glycero-3-phospho-(1'-sn-glycero-3'-phosphate) + CMP + H(+) [RHEA:12593]
